Target: CC2D1A
Organism: Homo sapiens
Evidence: text mining, prediction, high-throughput screens or automatic expansion of pathway diagrams; not curated as such by hand
Identifier: Q6P1N0
Protein name: Coiled-coil and C2 domain-containing protein 1A

Text-mined or predicted regulation:
- Transcription factors without a cited paper, each regulates transcription of CC2D1A: CEBPA, E2F4, EGR1, ETS1, FOS [PAZAR, DoRothEA confidence D]; E2F1, E2F6 [ENCODE-proximal]; NFYA, NFYB, SIX5, ZKSCAN1 [ReMap, DoRothEA confidence D]
- Phosphorylation at Thr92 by NEK3 [PhosphoNetworks]
- Phosphorylation at Thr120 by DYRK4 [PhosphoNetworks]
- Phosphorylation at Ser179 by CSNK1G2 [PhosphoNetworks]
- Phosphorylation at Ser238 by DYRK4 [PhosphoNetworks]
- Phosphorylation at Ser475 by DYRK4 [PhosphoNetworks]